Hexose metabolism in Cannabis sativa

Class: Carbohydrate metabolism. Proteins placed by automatic annotation (unreviewed entries).

Member: aldose 1-epimerase (EC 5.1.3.3). Genes: G4B88_026557 (A0A7J6GQR6), G4B88_015618 (A0A7J6H816), evm.TU.03.2030 (A0A803P7L6), LOC115700389 (A0A803QM79), evm.TU.10.2140 (A0A803QM94)
  alpha-D-glucose = beta-D-glucose [RHEA:10264]
Member: hexokinase (EC 2.7.1.1). Genes: G4B88_010152 (A0A7J6HU37)
  a D-hexose + ATP = a D-hexose 6-phosphate + ADP + H(+) [RHEA:22740]
Member: hexokinase (EC 2.7.1.1). Genes: LOC115705825 (A0A803NW24)
  a D-hexose + ATP = a D-hexose 6-phosphate + ADP + H(+) [RHEA:22740]
  D-fructose + ATP = D-fructose 6-phosphate + ADP + H(+) [RHEA:16125]
Other members. Genes: G4B88_029083 (A0A7J6DXN9), G4B88_024518 (A0A7J6EU37), G4B88_020933 (A0A7J6FER9), G4B88_015635 (A0A7J6H6L4), G4B88_005618 (A0A7J6H8Y0), G4B88_019808 (A0A7J6HS34), evm.TU.01.2994 (A0A803NNB7), LOC115707547 (A0A803NZ84), evm.TU.06.2035 (A0A803PWT5)
